Protein export - Cryptosporidium parvum
KEGG pathway cpv03060
Organism: Cryptosporidium parvum (Eukaryotes > Protists > Alveolates > Apicomplexans)
Genes are placed on KEGG's reference pathway by orthology. The organism may not use every step.
Class: Genetic Information Processing > Folding, sorting and degradation

The protein export is the active transport of proteins from the cytoplasm to the exterior of the cell, or to the periplasmic compartment in Gram-negative bacteria. The sec dependent pathway is the general protein export system that transports newly synthesized proteins into or across the cell membrane. The translocation channel is formed from a conserved trimeric membrane protein complex, called the Sec61/SecY complex. The twin-arginine translocation (Tat) pathway is another protein transport system that transports folded proteins in bacteria, archaea, and chloroplasts. Many Tat systems comprise three functionally different membrane proteins, TatA, TatB, and TatC, but TatA and TatE seem to have overlapping functions, with TatA having by far the more important role.

## Genes
- cgd7_1640: SRP54. signal recognition 54. GTpase. [K03106; EC 3.6.5.4]
- Sec61 (cgd7_950): signal peptide plus 9 transmembrane domain-containing protein [K10956]
- cgd2_620: hypothetical protein [K09481]
- cgd7_4210: Sec61-gamma subunit of protein translocation complex [K07342]
- cgd5_1270: conserved protein having 3 transmembrane domains and possible ER retention motif; possible ER protein [K12275]
- cgd7_3880: DNAJ domain protein sec63 ortholog, 4 transmembrane domains [K09540]
- cgd7_360: heat shock protein, Hsp70 [K09490; EC 5.6.1.10]
- cgd7_4060: signal recognition particle SPR72 [K03108]
- cgd1_2500: signal recognition particle SPR68 [K03107]
- cgd6_1870: signal recognition particle SPR19 [K03105]
- cgd8_5260: Srp101p GTpase. signal recognition particle receptor alpha subunit [K13431]
- cgd6_1650: hypothetical protein [K12272]
- cgd7_4070: arsenical pump-driving ATPase [K01551; EC 7.3.2.7, 7.3.-.-]
- cgd6_870: hypothetical protein [K23387]
- cgd4_3760: hypothetical protein [K12946; EC 3.4.-.-]
- cgd3_2680: possible signal peptidase subunit, signal peptide [K12948; EC 3.4.-.-]
- cgd1_440: hypothetical protein [K13280; EC 3.4.21.89]
- cgd4_620: hypothetical protein [K09647; EC 3.4.21.-]
